A KEGG organism pathway
Organism: Capricornis sumatraensis (Sumatran serow) (Eukaryotes > Animals > Mammals > Artiodactyla)
Projected from a reference pathway through KEGG orthologs, so not all of it need apply to this organism.

Interactions and regulation (reference wiring, genes placed by orthology)
Key: -> activation, -| inhibition, => induced expression, =| repressed expression, --- binding, -+- dissociation, ..> indirect effect, -/- lost interaction, ... state change.
Calcium cation -> CASR
CASR -> GNAI3/GNAI1/GNAI2; GNAQ/GNA11
GNAI3/GNAI1/GNAI2 -| ADCY1 group (ADCY1, ADCY2, ADCY3, ADCY4, ADCY5, ADCY6, ADCY7, ADCY8, ADCY9)
ADCY1 group -> 3',5'-Cyclic AMP
GNAQ/GNA11 -> PLCB2 group (PLCB2, PLCB3, PLCB1, PLCB4)
PLCB2 group -> D-myo-Inositol 1,4,5-trisphosphate
D-myo-Inositol 1,4,5-trisphosphate -> ITPR1/ITPR2/ITPR3
GCM1/GCM2 => PTH
SP1 => PTH
FGF23 -> FGFR1
FGFR1 --- KL
Calcitriol -> VDR
VDR =| PTH
MAPK3/MAPK1 -> EGR1
EGR1 =| PTH
the complex of FGFR1 + KL -> MAPK3/MAPK1 (indirect effect)
MAPK3/MAPK1 -> SGK1 (phosphorylation)
MAPK3/MAPK1 -| CYP27B1 (indirect effect)
MAPK3/MAPK1 -> CYP24A1 (indirect effect)
SGK1 -> WNK3 group (WNK3, WNK1, WNK2, WNK4); NHERF1 (phosphorylation)
WNK3 group -> STK39/OXSR1 (phosphorylation)
STK39/OXSR1 -> SLC12A3 (phosphorylation)
Calcium cation -> PRKCA/PRKCB/PRKCG
PRKCA/PRKCB/PRKCG -> NHERF1 (phosphorylation)
PTH -> PTH1R
PTH1R -> ARRB2/ARRB1; GNAQ/GNA11; GNAS/138091473 [GNAS]; GNA12/GNA13; GNAI3/GNAI1/GNAI2
PLCB2 group -> Diacylglycerol
Diacylglycerol -> PRKCA/PRKCB/PRKCG
GNA12/GNA13 -> ARHGEF1/ARHGEF11
ARHGEF1/ARHGEF11 -> RHOA
RHOA -> PLD2/PLD1
GNAS/138091473 [GNAS] -> ADCY1 group
3',5'-Cyclic AMP -> PRKACB/PRKACA
PRKACB/PRKACA -> CYP27B1 (indirect effect)
PRKACB/PRKACA -| CYP24A1; MEF2A/MEF2C (indirect effect)
PRKACB/PRKACA -> NHERF1; NACA; CREB1 group (CREB1, ATF2, CREB3L4, CREB3L2, CREB3, CREB3L3, CREB3L1, ATF4, CREB5, ATF6B); RUNX2 (phosphorylation)
PRKACB/PRKACA => NR4A2 (indirect effect)
NR4A2 => FGF23
MEF2A/MEF2C => SOST
RUNX2 => MMP13
CREB1 group => TNFSF11; BCL2; CDKN1A; FOS
ARRB2/ARRB1 -> ARAF/BRAF/RAF1
ARAF/BRAF/RAF1 -> MAP2K1 (phosphorylation)
MAP2K1 -> MAPK3/MAPK1 (phosphorylation)
GNAI3/GNAI1/GNAI2 -> MMP14 group (MMP14, MMP15, MMP16, MMP17, MMP24, MMP25)
MMP14 group -> HBEGF
HBEGF -> EGFR
EGFR -> MAPK3/MAPK1 (indirect effect)
the complex of NACA + JUND => BGLAP; LRP6/LRP5
FOS --- RUNX2

Genes
PLD2 (138083358): phospholipase D1/2 [K01115; EC 3.1.4.4]
PLD1 (138096322): phospholipase D1/2 [K01115; EC 3.1.4.4]
BCL2 (138097671): apoptosis regulator Bcl-2 [K02161]
PRKCA (138084383): classical protein kinase C alpha type [K02677; EC 2.7.11.13]
LRP6 (138077770): low density lipoprotein receptor-related protein 5/6 [K03068]
LRP5 (138084136): low density lipoprotein receptor-related protein 5/6 [K03068]
NACA (138077996): nascent polypeptide-associated complex subunit alpha [K03626]
PRKACB (138071678): protein kinase A [K04345; EC 2.7.11.11]
PRKACA (138085928): protein kinase A [K04345; EC 2.7.11.11]
GNA12 (138077223): guanine nucleotide-binding protein subunit alpha-12 [K04346]
EGFR (138087135): epidermal growth factor receptor [K04361; EC 2.7.10.1]
FGFR1 (138079229): fibroblast growth factor receptor 1 [K04362; EC 2.7.10.1]
BRAF (138080429): B-Raf proto-oncogene serine/threonine-protein kinase [K04365; EC 2.7.11.1]
RAF1 (138087579): RAF proto-oncogene serine/threonine-protein kinase [K04366; EC 2.7.11.1]
MAP2K1 (138071502): mitogen-activated protein kinase kinase 1 [K04368; EC 2.7.12.2]
MAPK3 (138075362): mitogen-activated protein kinase 1/3 [K04371; EC 2.7.11.24]
MAPK1 (138093481): mitogen-activated protein kinase 1/3 [K04371; EC 2.7.11.24]
ATF4 (138078201): cyclic AMP-dependent transcription factor ATF-4 [K04374]
FOS (138072770): proto-oncogene protein c-fos [K04379]
ARRB2 (138084303): beta-arrestin [K04439]
ARRB1 (138093223): beta-arrestin [K04439]
JUND (138085787): transcription factor jun-D [K04449]
ATF2 (138077037): cyclic AMP-dependent transcription factor ATF-2 [K04450]
MEF2C (138086046): MADS-box transcription enhancer factor 2C [K04454]
RHOA (138086902): Ras homolog gene family, member A [K04513]
PTH1R (138086999): parathyroid hormone receptor 1 [K04585]
CASR (138090926): calcium-sensing receptor [K04612]
GNAI3 (138073185): guanine nucleotide-binding protein G(i) subunit alpha [K04630]
GNAI1 (138080483): guanine nucleotide-binding protein G(i) subunit alpha [K04630]
GNAI2 (138087294): guanine nucleotide-binding protein G(i) subunit alpha [K04630]
GNAS (138091471): guanine nucleotide-binding protein G(s) subunit alpha [K04632]
138091473: guanine nucleotide-binding protein G(s) subunit alpha [K04632]
GNAQ (138080830): guanine nucleotide-binding protein G(q) subunit alpha [K04634]
GNA11 (138086072): guanine nucleotide-binding protein subunit alpha-11 [K04635]
GNA13 (138083892): guanine nucleotide-binding protein subunit alpha-13 [K04639]
SP1 (138078356): transcription factor Sp1 [K04684]
ITPR1 (138086972): inositol 1,4,5-triphosphate receptor type 1 [K04958]
ITPR2 (138077868): inositol 1,4,5-triphosphate receptor type 2 [K04959]
ITPR3 (138069408): inositol 1,4,5-triphosphate receptor type 3 [K04960]
PTH (138093279): parathyroid hormone [K05261]
TNFSF11 (138089317): tumor necrosis factor ligand superfamily member 11 [K05473]
PLCB2 (138074402): phosphatidylinositol phospholipase C, beta [K05858; EC 3.1.4.11]
PLCB3 (138082666): phosphatidylinositol phospholipase C, beta [K05858; EC 3.1.4.11]
PLCB1 (138091567): phosphatidylinositol phospholipase C, beta [K05858; EC 3.1.4.11]
PLCB4 (138091774): phosphatidylinositol phospholipase C, beta [K05858; EC 3.1.4.11]
CREB1 (138076473): cyclic AMP-responsive element-binding protein 1 [K05870]
CDKN1A (138098057): cyclin-dependent kinase inhibitor 1A [K06625]
CYP24A1 (138091741): vitamin D3 24-hydroxylase [K07436; EC 1.14.15.16]
CYP27B1 (138079116): calcidiol 1-monooxygenase (25-hydroxyvitamin D3 1alpha-hydroxylase) [K07438; EC 1.14.15.18]
MMP14 (138074128): matrix metalloproteinase-14 (membrane-inserted) [K07763; EC 3.4.24.80]
MMP13 (138092510): matrix metalloproteinase-13 (collagenase 3) [K07994; EC 3.4.24.-]
MMP15 (138097225): matrix metalloproteinase-15 (membrane-inserted) [K07995; EC 3.4.24.-]
MMP16 (138088451): matrix metalloproteinase-16 (membrane-inserted) [K07996; EC 3.4.24.-]
MMP17 (138093547): matrix metalloproteinase-17 (membrane-inserted) [K07997; EC 3.4.24.-]
MMP24 (138091514): matrix metalloproteinase-24 (membrane-inserted) [K08002; EC 3.4.24.-]
MMP25 (138076556): matrix metalloproteinase-25 (membrane-inserted) [K08003; EC 3.4.24.-]
ADCY1 (138080288): adenylate cyclase 1 [K08041; EC 4.6.1.1]
ADCY2 (138094475): adenylate cyclase 2 [K08042; EC 4.6.1.1]
ADCY3 (138072909): adenylate cyclase 3 [K08043; EC 4.6.1.1]
ADCY4 (138072361): adenylate cyclase 4 [K08044; EC 4.6.1.1]
ADCY5 (138086099): adenylate cyclase 5 [K08045; EC 4.6.1.1]
ADCY6 (138079008): adenylate cyclase 6 [K08046; EC 4.6.1.1]
ADCY7 (138096291): adenylate cyclase 7 [K08047; EC 4.6.1.1]
ADCY8 (138088430): adenylate cyclase 8 [K08048; EC 4.6.1.1]
ADCY9 (138076827): adenylate cyclase 9 [K08049; EC 4.6.1.1]
HBEGF (138085909): heparin-binding EGF-like growth factor [K08523]
RXRA (138092327): retinoid X receptor alpha [K08524]
RXRB (138098017): retinoid X receptor beta [K08525]
RXRG (138073248): retinoid X receptor gamma [K08526]
VDR (138078999): vitamin D3 receptor [K08539]
NR4A2 (138077152): nuclear receptor subfamily 4 group A member 2 [K08558]
STK39 (138076073): serine/threonine-protein kinase OSR1/STK39 [K08835; EC 2.7.11.1]
OXSR1 (138087042): serine/threonine-protein kinase OSR1/STK39 [K08835; EC 2.7.11.1]
ARAF (138070918): A-Raf proto-oncogene serine/threonine-protein kinase [K08845; EC 2.7.11.1]
WNK3 (138071396): WNK lysine deficient protein kinase [K08867; EC 2.7.11.1]
WNK1 (138079131): WNK lysine deficient protein kinase [K08867; EC 2.7.11.1]
WNK2 (138081233): WNK lysine deficient protein kinase [K08867; EC 2.7.11.1]
WNK4 (138083859): WNK lysine deficient protein kinase [K08867; EC 2.7.11.1]
CREB5 (138079945): cyclic AMP-responsive element-binding protein 5 [K09047]
CREB3L4 (138074071): cyclic AMP-responsive element-binding protein 3 [K09048]
CREB3L2 (138080153): cyclic AMP-responsive element-binding protein 3 [K09048]
CREB3 (138081377): cyclic AMP-responsive element-binding protein 3 [K09048]
CREB3L3 (138085766): cyclic AMP-responsive element-binding protein 3 [K09048]
CREB3L1 (138092475): cyclic AMP-responsive element-binding protein 3 [K09048]
ATF6B (138069706): cyclic AMP-dependent transcription factor ATF-6 beta [K09049]
EGR1 (138085447): early growth response protein 1 [K09203]
MEF2A (138095100): MADS-box transcription enhancer factor 2A [K09260]
RUNX2 (138069353): runt-related transcription factor 2 [K09278]
ARHGEF1 (138097009): Rho guanine nucleotide exchange factor 1 [K12330]
ARHGEF11 (138074528): Rho guanine nucleotide exchange factor 11 [K12331]
PDE4B (138073236): cAMP-specific phosphodiesterase 4 [K13293; EC 3.1.4.53]
PDE4A (138086022): cAMP-specific phosphodiesterase 4 [K13293; EC 3.1.4.53]
PDE4C (138086643): cAMP-specific phosphodiesterase 4 [K13293; EC 3.1.4.53]
PDE4D (138094502): cAMP-specific phosphodiesterase 4 [K13293; EC 3.1.4.53]
SGK1 (138089918): serum/glucocorticoid-regulated kinase 1 [K13302; EC 2.7.11.1]
NHERF1 (138083045): sodium/hydrogen exchange regulatory cofactor NHE-RF1 [K13365]
SLC12A3 (138095783): solute carrier family 12 (sodium/chloride transporter), member 3 [K14426]
KL (138088940): klotho [K14756; EC 3.2.1.31]
SOST (138084650): sclerostin [K16834]
PRKCB (138077147): classical protein kinase C beta type [K19662; EC 2.7.11.13]
PRKCG (138095850): classical protein kinase C gamma type [K19663; EC 2.7.11.13]
GCM1 (138069751): chorion-specific transcription factor GCM [K21598]
GCM2 (138069815): chorion-specific transcription factor GCM [K21598]
FGF23 (138079260): fibroblast growth factor 23 [K22428]
BGLAP (138073251): osteocalcin [K22609]

This pathway is Parathyroid hormone synthesis, secretion and action - Capricornis sumatraensis (Sumatran serow).
KEGG pathway csum04928
Class: Organismal Systems > Endocrine system

Parathyroid hormone (PTH) is a key regulator of calcium and phosphorus homeostasis. The principal regulators of PTH secretion are extracellular ionized calcium (Ca2+) and 1,25-dihydroxyvitamin D (1,25(OH)2D3). Under conditions of dietary Ca restriction, a decrement in serum Ca concentration induces release of PTH from the parathyroid gland. PTH acts on bone and kidney to stimulate bone turnover, increase the circulating levels of 1,25(OH)2D3 and calcium and inhibit the reabsorption of phosphate from the glomerular filtrate. This hormone exerts its actions via binding to the PTH/PTH-related peptide receptor (PTH1R). PTH1R primarily activates two sub-types of heterotrimeric Gproteins: Gs and Gq , which in turn regulate the activity of adenylyl cyclases and phospholipase C (PLC) that control the flow of cAMP/PKA and IP/PKC signaling cascades, respectively.
